A KEGG organism pathway
Organism: Odobenus rosmarus divergens (Pacific walrus) (Eukaryotes > Animals > Mammals > Carnivora)
The steps and any description are KEGG's general ones. This genome's genes are matched to them by orthology.

## Interactions and regulation (reference wiring, genes placed by orthology)
- Key: -> activation, -| inhibition, => induced expression, =| repressed expression, --- binding, -+- dissociation, ..> indirect effect, -/- lost interaction, ... state change.
- the complex of EEA1 + RAB5A/RAB5B/RAB5C --- PIK3C3
- the complex of DYNC1H1 group (DYNC1H1, DYNC2H1, DYNC1I1, DYNC1I2, DYNC1LI1, DYNC1LI2) + RAB7A/RAB7B + RILP --- the complex of TUBA8 group (TUBA8, TUBAL3, TUBA4A, 101367064 [TUBA], 101367544 [TUBA], 101367842 [TUBA], 101366680 [TUBA], 101367253 [TUBA], 101380811 [TUBA], 101371240 [TUBA]) + TUBB2B group (TUBB2B, TUBB4A, TUBB4B, TUBB, TUBB6, TUBB1, 101362359 [TUBB], 101381892 [TUBB], 101378226 [TUBB], 101380807 [TUBB])
- TUBA8 group --- TUBB2B group

## Genes
- VAMP3 (101372901): vesicle-associated membrane protein 3 [K13505]
- STX12 (101364951): syntaxin-12 [K13813]
- STX7 (101372868): syntaxin-7 [K08488]
- ACTB (101375328): actin, cytoplasmic 1 isoform X2 [K05692]
- CORO1A (101381916): coronin-1A [K13882]
- STX18 (101378823): syntaxin-18 [K08492]
- SEC22B (101377185): vesicle-trafficking protein SEC22b [K08517]
- 101382309: HLA class I histocompatibility antigen, B-41 alpha chain-like [K06751]
- 101372021: HLA class I histocompatibility antigen, A-36 alpha chain-like [K06751]
- 101384872: class I histocompatibility antigen, Gogo-C*0201 alpha chain-like [K06751]
- 101372409: LOW QUALITY PROTEIN: HLA class II histocompatibility antigen, DP alpha 1 chain [K06752]
- 101368848: LOW QUALITY PROTEIN: HLA class II histocompatibility antigen, DP beta 1 chain [K06752]
- 101367969: HLA class II histocompatibility antigen, DO alpha chain [K06752]
- 101370206: SLA class II histocompatibility antigen, DQ haplotype D alpha chain-like [K06752]
- 101370503: HLA class II histocompatibility antigen, DQ beta 1 chain-like isoform X1 [K06752]
- 101370728: DLA class II histocompatibility antigen, DR-1 beta chain-like [K06752]
- 101371503: HLA class II histocompatibility antigen, DM beta chain [K06752]
- 101371809: HLA class II histocompatibility antigen, DO beta chain [K06752]
- 101372107: HLA class II histocompatibility antigen, DM alpha chain [K06752]
- 101379071: HLA class II histocompatibility antigen, DR alpha chain [K06752]
- 101379947: H-2 class II histocompatibility antigen, E-S beta chain-like [K06752]
- 101380246: DLA class II histocompatibility antigen, DR-1 beta chain-like [K06752]
- 101380534: HLA class II histocompatibility antigen, DR alpha chain-like [K06752]
- RAB5A (101370301): ras-related protein Rab-5A isoform X1 [K07887]
- RAB5B (101383953): ras-related protein Rab-5B isoform X1 [K07888]
- RAB5C (101371029): ras-related protein Rab-5C isoform X1 [K07889]
- EEA1 (101375167): early endosome antigen 1 [K12478]
- PIK3C3 (101365381): phosphatidylinositol 3-kinase catalytic subunit type 3 isoform X1 [K00914; EC 2.7.1.137]
- TFRC (101370739): transferrin receptor protein 1 [K06503]
- HGS (101380692): hepatocyte growth factor-regulated tyrosine kinase substrate [K12182]
- ATP6V1A (101365768): V-type proton ATPase catalytic subunit A [K02145; EC 7.1.2.2]
- ATP6V1B2 (101379692): V-type proton ATPase subunit B, brain isoform [K02147]
- ATP6V1B1 (101386479): V-type proton ATPase subunit B, kidney isoform isoform X1 [K02147]
- ATP6V1C2 (101374595): V-type proton ATPase subunit C 2 isoform X1 [K02148]
- ATP6V1C1 (101379625): V-type proton ATPase subunit C 1 isoform X1 [K02148]
- ATP6V1D (101363014): V-type proton ATPase subunit D [K02149]
- 101383455: V-type proton ATPase subunit E 1-like isoform X1 [K02150]
- ATP6V1E1 (101370142): V-type proton ATPase subunit E 1 isoform X1 [K02150]
- ATP6V1E2 (101363332): V-type proton ATPase subunit E 2 [K02150]
- ATP6V1F (101383372): V-type proton ATPase subunit F [K02151]
- 101384010: V-type proton ATPase subunit G 1-like isoform X1 [K02152]
- ATP6V1G2 (101366940): V-type proton ATPase subunit G 2 isoform X1 [K02152]
- ATP6V1G3 (101382997): V-type proton ATPase subunit G 3 [K02152]
- ATP6V1G1 (101384685): V-type proton ATPase subunit G 1 [K02152]
- ATP6V0E1 (101375691): V-type proton ATPase subunit e 1 [K02153]
- ATP6V0E2 (101374243): V-type proton ATPase subunit e 2 [K02153]
- 101380850: V-type proton ATPase subunit e 1 [K02153]
- ATP6V0A2 (101382977): V-type proton ATPase 116 kDa subunit a isoform 2 [K02154]
- ATP6V0A1 (101374534): V-type proton ATPase 116 kDa subunit a isoform 1 isoform X2 [K02154]
- ATP6V0A4 (101381351): V-type proton ATPase 116 kDa subunit a isoform 4 [K02154]
- TCIRG1 (101376099): V-type proton ATPase 116 kDa subunit a isoform 3 [K02154]
- ATP6V0D1 (101363374): V-type proton ATPase subunit d 1 [K02146]
- ATP6V0D2 (101374455): V-type proton ATPase subunit d 2 [K02146]
- ATP6V1H (101375398): V-type proton ATPase subunit H isoform X1 [K02144]
- 101382467: V-type H+-transporting ATPase 16kDa proteolipid subunit [K02155]
- ATP6V0C (101377607): V-type proton ATPase 16 kDa proteolipid subunit [K02155]
- ATP6V0B (101365399): V-type proton ATPase 21 kDa proteolipid subunit isoform X1 [K03661]
- ATP6AP1 (101382296): V-type proton ATPase subunit S1 [K03662]
- RAB7A (101362590): ras-related protein Rab-7a [K07897; EC 3.6.5.2]
- RAB7B (101364347): ras-related protein Rab-7b [K07898]
- RILP (101371106): rab-interacting lysosomal protein [K13883]
- DYNC1H1 (101371453): cytoplasmic dynein 1 heavy chain 1 [K10413]
- DYNC2H1 (101367920): cytoplasmic dynein 2 heavy chain 1 isoform X1 [K10414]
- DYNC1I1 (101375597): cytoplasmic dynein 1 intermediate chain 1 isoform X1 [K10415]
- DYNC1I2 (101386704): cytoplasmic dynein 1 intermediate chain 2 isoform X2 [K10415]
- DYNC1LI1 (101375724): cytoplasmic dynein 1 light intermediate chain 1 isoform X1 [K10416]
- DYNC1LI2 (101373400): cytoplasmic dynein 1 light intermediate chain 2 isoform X1 [K10416]
- 101367064: tubulin alpha-1A chain isoform X3 [K07374]
- 101367544: tubulin alpha-1B chain-like isoform X2 [K07374]
- 101367842: tubulin alpha-1B chain [K07374]
- 101366680: tubulin alpha-3 chain [K07374]
- 101367253: tubulin alpha-3 chain-like [K07374]
- TUBA8 (101372594): tubulin alpha-8 chain isoform X1 [K07374]
- 101380811: LOW QUALITY PROTEIN: tubulin alpha chain-like [K07374]
- TUBAL3 (101379370): LOW QUALITY PROTEIN: tubulin alpha chain-like 3 [K07374]
- TUBA4A (101379814): tubulin alpha-4A chain [K07374]
- 101371240: tubulin alpha-8 chain [K07374]
- TUBB2B (101386812): tubulin beta-2B chain isoform X1 [K07375]
- 101362359: tubulin beta-2B chain-like isoform X1 [K07375]
- 101381892: tubulin beta-3 chain [K07375]
- 101378226: tubulin beta-7 chain-like isoform X1 [K07375]
- TUBB4A (101385861): tubulin beta-4A chain isoform X2 [K07375]
- TUBB4B (101372661): tubulin beta-4B chain isoform X2 [K07375]
- 101380807: tubulin beta-7 chain-like isoform X1 [K07375]
- TUBB (101365832): tubulin beta chain isoform X1 [K07375]
- TUBB6 (101385622): tubulin beta-6 chain isoform X1 [K07375]
- TUBB1 (101368983): tubulin beta-1 chain [K07375]
- LAMP1 (101367700): lysosome-associated membrane glycoprotein 1 isoform X1 [K06528]
- LAMP2 (101377327): lysosome-associated membrane glycoprotein 2 isoform X1 [K06528]
- PIKFYVE (101377889): 1-phosphatidylinositol 3-phosphate 5-kinase isoform X1 [K00921; EC 2.7.1.150]
- M6PR (101373474): cation-dependent mannose-6-phosphate receptor [K10089]
- NOS1 (101375441): nitric oxide synthase, brain [K13240; EC 1.14.13.39]
- MPO (101380182): myeloperoxidase isoform X1 [K10789; EC 1.11.2.2]
- 101362126: cathepsin L1 [K01365; EC 3.4.22.15]
- 101364724: cathepsin L1-like [K01365; EC 3.4.22.15]
- 101382346: cathepsin L1-like [K01365; EC 3.4.22.15]
- 101364428: cathepsin L1-like [K01365; EC 3.4.22.15]
- CTSS (101370623): cathepsin S isoform X2 [K01368; EC 3.4.22.27]
- SEC61A2 (101363735): protein transport protein Sec61 subunit alpha isoform 2 isoform X1 [K10956]
- SEC61A1 (101365069): protein transport protein Sec61 subunit alpha isoform 1 [K10956]
- SEC61B (101380040): protein transport protein Sec61 subunit beta isoform X1 [K09481]
- 101381282: protein transport protein Sec61 subunit gamma-like [K07342]
- SEC61G (101386272): LOW QUALITY PROTEIN: protein transport protein Sec61 subunit gamma [K07342]
- 101380501: protein transport protein Sec61 subunit gamma [K07342]
- TAP1 (101370146): antigen peptide transporter 1 [K05653; EC 7.4.2.14]
- TAP2 (101369846): antigen peptide transporter 2 [K05654; EC 7.4.2.14]
- CALR (101374398): calreticulin [K08057]
- CANX (101379380): calnexin isoform X1 [K08054]
- 101381082: high affinity immunoglobulin gamma Fc receptor I [K06498]
- FCGR2B (101363428): low affinity immunoglobulin gamma Fc region receptor II-b isoform X3 [K12560]
- 101363133: low affinity immunoglobulin gamma Fc region receptor III-like isoform X2 [K06463]
- 101370467: immunoglobulin heavy chain [K06856]
- C1R (101377329): complement C1r subcomponent isoform X1 [K01330; EC 3.4.21.41]
- ITGAM (101374774): integrin alpha-M [K06461]
- ITGB2 (101383612): integrin beta-2 [K06464]
- C3 (101385252): complement C3 [K03990]
- COLEC11 (101383109): collectin-11 isoform X1 [K10066]
- COLEC12 (101385132): collectin-12 [K10062]
- MBL2 (101382045): LOW QUALITY PROTEIN: mannose-binding protein C [K03991]
- 101382334: pulmonary surfactant-associated protein A isoform X2 [K10067]
- SFTPD (101381754): pulmonary surfactant-associated protein D [K10068]
- ITGAV (101368762): integrin alpha-V isoform X1 [K06487]
- ITGA2 (101375601): integrin alpha-2 [K06481]
- ITGA5 (101380023): integrin alpha-5 [K06484]
- ITGB1 (101385291): integrin beta-1 isoform X1 [K05719]
- ITGB3 (101369957): integrin beta-3 [K06493]
- ITGB5 (101376952): integrin beta-5 [K06588]
- THBS1 (101376329): thrombospondin-1 isoform X1 [K16857]
- COMP (101379820): cartilage oligomeric matrix protein [K04659]
- THBS3 (101367458): thrombospondin-3 isoform X1 [K04659]
- THBS4 (101379053): thrombospondin-4 isoform X1 [K04659]
- THBS2 (101381226): thrombospondin-2 [K04659]
- TLR2 (101363280): toll-like receptor 2 [K10159]
- 101367407: uncharacterized protein LOC101367407 [K10159]
- TLR6 (101367518): toll-like receptor 6 [K10169]
- TLR4 (101371071): toll-like receptor 4 [K10160]
- CD14 (101376703): monocyte differentiation antigen CD14 [K04391]
- MRC1 (101383150): macrophage mannose receptor 1 isoform X2 [K06560]
- MRC2 (101378653): C-type mannose receptor 2 [K06560]
- PLA2R1 (101366438): secretory phospholipase A2 receptor [K06560]
- CD209 (101383340): CD209 antigen isoform X1 [K06563]
- CLEC7A (101368771): C-type lectin domain family 7 member A isoform X1 [K10074]
- MSR1 (101364546): macrophage scavenger receptor types I and II isoform X1 [K06558]
- MARCO (101385697): macrophage receptor MARCO [K13884]
- OLR1 (101368480): oxidized low-density lipoprotein receptor 1 [K08763]
- SCARB1 (101384308): scavenger receptor class B member 1 isoform X1 [K13885]
- CD36 (101375419): platelet glycoprotein 4 isoform X1 [K06259]
- 101364731: cytochrome b-245, alpha polypeptide [K08009]
- CYBB (101379802): NADPH oxidase 2 [K21421; EC 1.-.-.-]
- RAC1 (101378519): ras-related C3 botulinum toxin substrate 1 isoform X1 [K04392]
- 101366544: LOW QUALITY PROTEIN: ras-related C3 botulinum toxin substrate 1-like [K04392]
- NCF1 (101376795): neutrophil cytosol factor 1 [K08011]
- NCF2 (101385575): neutrophil cytosol factor 2 isoform X1 [K08010]
- NCF4 (101363941): neutrophil cytosol factor 4 [K08012]

## Compounds on the reference map, across all species
1-Phosphatidyl-1D-myo-inositol 3-phosphate

The pathway described above: Phagosome - Odobenus rosmarus divergens (Pacific walrus)
KEGG pathway oro04145
Class: Cellular Processes > Transport and catabolism

Phagocytosis is the process of taking in relatively large particles by a cell, and is a central mechanism in the tissue remodeling, inflammation, and defense against infectious agents. A phagosome is formed when the specific receptors on the phagocyte surface recognize ligands on the particle surface. After formation, nascent phagosomes progressively acquire digestive characteristics. This maturation of phagosomes involves regulated interaction with the other membrane organelles, including recycling endosomes, late endosomes and lysosomes. The fusion of phagosomes and lysosomes releases toxic products that kill most bacteria and degrade them into fragments. However, some bacteria have strategies to escape the bactericidal mechanisms associated with phagocytosis and survive within host phagocytes.

## Related pathways
- Lysosome; Endocytosis; Complement and coagulation cascades; Antigen processing and presentation; Toll-like receptor signaling pathway; Fc gamma R-mediated phagocytosis
